Organism: Brevibacterium sanguinis. Proteins placed by automatic annotation (unreviewed entries).

Sub-pathway: L-homocysteine from S-adenosyl-L-homocysteine
Step 1 of 1: adenosylhomocysteinase (EC 3.13.2.1). Genes: ahcY (DFO65_10384, A0A366IK34)
  S-adenosyl-L-homocysteine + H2O = L-homocysteine + adenosine [RHEA:21708]

Pathway: L-homocysteine biosynthesis (amino-acid biosynthesis) in Brevibacterium sanguinis.
